One subsystem of EMBL GEMs Bacillus akibai JCM 9157, a genome-scale metabolic model of Bacillus akibai JCM 9157: 4 reactions and 4 genes.
The model file names no subsystems; reactions are grouped by the subsystem or pathway that their identifiers have in BiGG, VMH, KEGG or MetaCyc, so a group may be only a fragment of its pathway.

- H2O + NMN → Phosphate + N Ribosylnicotinamide C11H15N2O5 in the cytosol. Nicotinamide ribonucleotide phosphohydrolase (EC 3.1.3.5), encoded by WP_052012921.1 or WP_052013045.1.
- Phosphate + N Ribosylnicotinamide C11H15N2O5 ⇌ H+ + Nicotinamide + Alpha-D-Ribose 1-phosphate in the cytosol. Purine nucleoside phosphorylase (EC 2.4.2.1), encoded by WP_035664647.1 or WP_035667077.1.
- ATP + Nicotinate D-ribonucleoside → ADP + H+ + Nicotinate D-ribonucleotide in the cytosol. Nicotinate D-ribonucleotide synthase (ATP) (EC 2.7.1.173), encoded by WP_052012921.1 or WP_052013045.1.
- H2O + Nicotinate D-ribonucleotide → Phosphate + Nicotinate D-ribonucleoside in the cytosol. 5'-nucleotidase (EC 3.1.3.5), encoded by WP_052013045.1.

Subsystem: NAD Metabolism